One subsystem of Gut microbiome atlas model msp_1485, a genome-scale metabolic model of unclassified Christensenellaceae-Catabacteriaceae (metagenomic species pangenome msp_1485): 5 reactions.
The model file names no subsystems; reactions are grouped by the subsystem or pathway that their identifiers have in BiGG, VMH, KEGG or MetaCyc, so a group may be only a fragment of its pathway.

1. Propinol adenylate:CoA ligase (AMP-forming), EC 6.2.1.1, 6.2.1.17
   CoA + Propionyladenylate -> AMP + Propionyl-CoA  (cytosol)

2. ATP:acetate phosphotransferase, EC 2.7.2.1, 2.7.2.15
   ADP + Propionyl phosphate -> ATP + H+ + Propionate  (cytosol)

3. Propanoate:CoA ligase (AMP-forming), EC 6.2.1.1, 6.2.1.17
   PPi + Propionyladenylate -> ATP + H+ + Propionate  (cytosol)

4. Propane-1,3-diol:NAD+ 1-oxidoreductase, EC 1.1.1.202
   NADH + H+ + Propanal -> NAD + Optal  (cytosol)

5. Acetyl-CoA:formate C-acetyltransferase, EC 2.3.1.54
   CoA + 2-Oxobutyrate -> Formate + Propionyl-CoA  (cytosol)

Subsystem: Propanoate metabolism